One subsystem of EMBL GEMs Eudoraea adriatica DSM 19308, a genome-scale metabolic model of Eudoraea adriatica DSM 19308: 5 reactions and 11 genes.
The model file names no subsystems; reactions are grouped by the subsystem or pathway that their identifiers have in BiGG, VMH, KEGG or MetaCyc, so a group may be only a fragment of its pathway.

1. Inositol 2-dehydrogenase, EC 1.1.1.18
   Myo-Inositol + Nicotinamide adenine dinucleotide -> H+ + Nicotinamide adenine dinucleotide - reduced + 2-Inosose  (cytosol)
   Genes: WP_019669339.1 or WP_019670187.1 or WP_019670608.1 or WP_019670854.1

2. 3-oxoacid CoA-transferase (Succinyl-CoA: acetoacetate), EC 2.8.3.5
   Acetoacetate + Succinyl-CoA -> Acetoacetyl-CoA + Succinate  (cytosol)
   Genes: WP_019670952.1 or WP_026348604.1 or (WP_019670952.1 and WP_026348604.1)

3. Fumarate reductase / succinate dehydrogenase (irreversible) (periplasmic, membrane potential dissipating)
   Menaquinone 8 [cytosol] + Succinate [cytosol] + 2 H+ [periplasm] -> Fumarate [cytosol] + 2 H+ [cytosol] + Menaquinol 8 [cytosol]
   Genes: WP_019670956.1 and WP_019670957.1 and WP_019670958.1

4. Pyruvate synthase
   Coenzyme A + Pyruvate + Ferredoxin (oxidized form 4:2) -> Acetyl-CoA + CO2 + H+ + Ferredoxin (reduced form 4:2)  (cytosol)
   Genes: WP_019669054.1

5. Pyruvate,phosphate dikinase., EC 2.7.9.1
   ATP + Phosphate + Pyruvate -> AMP + H+ + Phosphoenolpyruvate + Diphosphate  (cytosol)
   Genes: WP_026348677.1

Subsystem: Central Metabolism